A KEGG organism pathway
Organism: Formosa sediminum (Prokaryotes > Bacteria > Bacteroidota > Formosa)
The steps and any description are KEGG's general ones. This genome's genes are matched to them by orthology.

Reaction sequence 1:
1. L-Aspartate => 4-Phospho-L-aspartate. ATP + L-Aspartate <=> ADP + 4-Phospho-L-aspartate (R00480, EC 2.7.2.4). Catalysed by aspartate kinase: FNB79_04860, FNB79_05435; bifunctional aspartokinase / homoserine dehydrogenase 1: thrA (FNB79_02245), thrA (FNB79_14135).
2. 4-Phospho-L-aspartate => L-Aspartate 4-semialdehyde. L-Aspartate 4-semialdehyde + Orthophosphate + NADP+ <=> 4-Phospho-L-aspartate + NADPH + H+ (R02291, EC 1.2.1.11). Catalysed by aspartate-semialdehyde dehydrogenase: FNB79_04435.
3. L-Aspartate 4-semialdehyde <=> L-Homoserine. L-Homoserine + NAD+ <=> L-Aspartate 4-semialdehyde + NADH + H+ (R01773, EC 1.1.1.3). Catalysed by bifunctional aspartokinase / homoserine dehydrogenase 1: thrA. Alternatively: L-Homoserine + NADP+ <=> L-Aspartate 4-semialdehyde + NADPH + H+ (R01775, EC 1.1.1.3). Catalysed by bifunctional aspartokinase / homoserine dehydrogenase 1: thrA.
4. L-Homoserine => O-Phospho-L-homoserine. ATP + L-Homoserine <=> ADP + O-Phospho-L-homoserine (R01771, EC 2.7.1.39). Catalysed by homoserine kinase: FNB79_14140.
5. O-Phospho-L-homoserine => L-Threonine. O-Phospho-L-homoserine + H2O <=> L-Threonine + Orthophosphate (R01466, EC 4.2.3.1). Catalysed by threonine synthase: thrC (FNB79_14145).

Reaction sequence 2:
1. 3-Phospho-D-glycerate <=> 3-Phosphonooxypyruvate. 3-Phospho-D-glycerate + NAD+ <=> 3-Phosphonooxypyruvate + NADH + H+ (R01513, EC 1.1.1.95). Catalysed by D-3-phosphoglycerate dehydrogenase / 2-oxoglutarate reductase: FNB79_04880, FNB79_13975.
2. 3-Phosphonooxypyruvate <=> O-Phospho-L-serine. O-Phospho-L-serine + 2-Oxoglutarate <=> 3-Phosphonooxypyruvate + L-Glutamate (R04173, EC 2.6.1.52). Catalysed by phosphoserine aminotransferase: serC (FNB79_13970).
3. O-Phospho-L-serine => L-Serine. O-Phospho-L-serine + H2O <=> L-Serine + Orthophosphate (R00582, EC 3.1.3.3). Catalysed by phosphoserine phosphatase: serB (FNB79_12895).

Reaction sequence 3:
1. Glycine + Lipoylprotein <=> [Protein]-S8-aminomethyldihydrolipoyllysine + CO2 (R03425, EC 1.4.4.2). Catalysed by glycine cleavage system P protein (glycine dehydrogenase): gcvP (FNB79_07145).
2. [Protein]-S8-aminomethyldihydrolipoyllysine + Tetrahydrofolate <=> Dihydrolipoylprotein + 5,10-Methylenetetrahydrofolate + Ammonia (R04125, EC 2.1.2.10). Catalysed by glycine cleavage system T protein (aminomethyltransferase): gcvT (FNB79_14150).
3. Dihydrolipoylprotein => Lipoylprotein. Dihydrolipoylprotein + NAD+ <=> Lipoylprotein + NADH + H+ (R03815, EC 1.8.1.4). Catalysed by dihydrolipoyl dehydrogenase: lpdA (FNB79_08380), lpdA (FNB79_12750).
4. From the substrate of step 2: Glycine + Tetrahydrofolate => Ammonia + 5,10-Methylenetetrahydrofolate. Glycine + Tetrahydrofolate + NAD+ <=> 5,10-Methylenetetrahydrofolate + Ammonia + CO2 + NADH + H+ (R01221, EC 1.4.1.27). Catalysed by glycine cleavage system P protein (glycine dehydrogenase): gcvP; dihydrolipoyl dehydrogenase: lpdA; glycine cleavage system T protein (aminomethyltransferase): gcvT; glycine cleavage system H protein: gcvH (FNB79_02785).

Further reactions:
  Glycine <=> L-Serine. 5,10-Methylenetetrahydrofolate + Glycine + H2O <=> Tetrahydrofolate + L-Serine (R00945, EC 2.1.2.1). Catalysed by glycine hydroxymethyltransferase: FNB79_16055.
  L-Serine => Pyruvate. L-Serine <=> Pyruvate + Ammonia (R00220, EC 4.3.1.17, 4.3.1.19). Catalysed by L-serine dehydratase: FNB79_08485; threonine dehydratase: ilvA (FNB79_02330).
  L-Serine + L-Homocysteine => L-Cystathionine. L-Serine + L-Homocysteine <=> L-Cystathionine + H2O (R01290, EC 4.2.1.22). Catalysed by cystathionine beta-synthase: FNB79_14105.
  L-Threonine <=> Glycine. L-Threonine <=> Glycine + Acetaldehyde (R00751, EC 4.1.2.48). Catalysed by threonine aldolase: FNB79_05095.
  Glycine <=> L-2-Amino-3-oxobutanoic acid. Acetyl-CoA + Glycine <=> CoA + L-2-Amino-3-oxobutanoic acid (R00371, EC 2.3.1.29). Catalysed by glycine C-acetyltransferase: FNB79_14100, kbl (FNB79_14870).
  Glycine <=> L-Allothreonine. L-Allothreonine <=> Glycine + Acetaldehyde (R06171, EC 4.1.2.48). Catalysed by threonine aldolase: FNB79_05095.
  L-Threonine => 2-Oxobutanoate. L-Threonine <=> 2-Oxobutanoate + Ammonia (R00996, EC 4.3.1.19). Catalysed by threonine dehydratase: ilvA.
  L-Serine => L-Cysteine. L-Serine + Hydrogen sulfide <=> L-Cysteine + H2O (R00891, EC 4.2.1.22). Catalysed by cystathionine beta-synthase: FNB79_14105.
  L-Serine => Phosphatidylserine. CDP-diacylglycerol + L-Serine <=> CMP + Phosphatidylserine (R01800, EC 2.7.8.8). Catalysed by CDP-diacylglycerol---serine O-phosphatidyltransferase: FNB79_15885.
  L-Serine => L-Tryptophan. L-Serine + Indoleglycerol phosphate <=> L-Tryptophan + D-Glyceraldehyde 3-phosphate + H2O (R02722, EC 4.2.1.20). Catalysed by tryptophan synthase alpha chain: FNB79_01320; tryptophan synthase beta chain: trpB (FNB79_01310).
  D-Glycerate <=> Hydroxypyruvate. D-Glycerate + NAD+ <=> Hydroxypyruvate + NADH + H+ (R01388, EC 1.1.1.29). Catalysed by glycerate dehydrogenase: FNB79_04795.
  2-Phospho-D-glycerate <=> 3-Phospho-D-glycerate (R01518, EC 5.4.2.12). Catalysed by 2,3-bisphosphoglycerate-independent phosphoglycerate mutase: FNB79_07040.

The pathway described above: Glycine, serine and threonine metabolism - Formosa sediminum
KEGG pathway fop00260
Class: Metabolism > Amino acid metabolism

Serine is derived from 3-phospho-D-glycerate, an intermediate of glycolysis, and glycine is derived from serine. Threonine is an essential amino acid, which animals cannot synthesize. In bacteria and plants, threonine is derived from aspartate.

Modules complete in this genome:
  Serine biosynthesis, glycerate-3P => serine (M00020)
  Threonine biosynthesis, aspartate => homoserine => threonine (M00018)
  Glycine cleavage system (M00621)
